One subsystem of KBase model GCF_000801315.1, a genome-scale metabolic model of Hymenobacter radioresistens: 15 reactions and 14 genes.
The model file names no subsystems; reactions are grouped by the subsystem or pathway that their identifiers have in BiGG, VMH, KEGG or MetaCyc, so a group may be only a fragment of its pathway.

- 2-Oxoglutarate + L-histidinol-phosphate <=> L-Glutamate + imidazole acetol-phosphate in the cytosol. 5-Amino-2-oxopentanoate:2-oxoglutarate aminotransferase (EC 2.6.1.9), encoded by PK28_RS10125. KEGG R03243.
- L-Glutamate + Formamide => H2O + N-Formimino-L-glutamate in the cytosol. N-Formimino-L-glutamate formiminohydrolase (EC 3.5.3.8), encoded by PK28_RS12445. KEGG R02285.
- ATP + PRPP => PPi + H+ + Phosphoribosyl-ATP in the cytosol. 1-(5-phospho-D-ribosyl)-ATP:diphosphate phospho-alpha-D-ribosyl-transferase (EC 2.4.2.17), encoded by PK28_RS10115. KEGG R01071.
- H2O + Phosphoribosyl-ATP => PPi + 2 H+ + Phosphoribosyl-AMP in the cytosol. Phosphoribosyl-ATP pyrophosphohydrolase (EC 3.6.1.31), encoded by PK28_RS10155. KEGG R04035.
- H2O + Phosphoribosyl-AMP <=> phosphoribosylformiminoaicar-phosphate in the cytosol. 1-(5-phospho-D-ribosyl)-AMP 1,6-hydrolase (EC 3.5.4.19), encoded by PK28_RS10155. KEGG R04037.
- H+ + phosphoribosylformiminoaicar-phosphate <=> phosphoribulosylformimino-AICAR-phosphate in the cytosol. N-(5'-Phospho-D-ribosylformimino)-5-amino-1- (5''-phospho-D-ribosyl)-4-imidazolecarboxamide ketol-isomerase (EC 5.3.1.16), encoded by PK28_RS10145. KEGG R04640.
- L-Glutamine + phosphoribulosylformimino-AICAR-phosphate => L-Glutamate + 2 H+ + D-erythro-imidazol-glycerol-phosphate + AICAR in the cytosol. Imidazole-glycerol-3-phosphate synthase (EC 2.4.2.-, 4.1.3.-, 4.3.2.10), encoded by PK28_RS10140 and PK28_RS10150. KEGG R04558.
- D-erythro-imidazol-glycerol-phosphate => H2O + imidazole acetol-phosphate in the cytosol. D-erythro-1-(Imidazol-4-yl)glycerol 3-phosphate hydro-lyase (EC 4.2.1.19), encoded by PK28_RS10135. KEGG R03457.
- H2O + L-histidinol-phosphate => Phosphate + L-Histidinol in the cytosol. L-Histidinol-phosphate phosphohydrolase (EC 3.1.3.15), encoded by PK28_RS10135. KEGG R03013.
- NAD + L-Histidinol <=> NADH + H+ + L-Histidinal in the cytosol. L-Histidinol:NAD+ oxidoreductase (EC 1.1.1.23), encoded by PK28_RS10120. KEGG R03012.
- H2O + NAD + L-Histidinal => NADH + 2 H+ + L-Histidine in the cytosol. L-Histidinal:NAD+ oxidoreductase (EC 1.1.1.23), encoded by PK28_RS10120. KEGG R01163.
- L-Histidine => NH3 + Urocanate in the cytosol. L-histidine ammonia-lyase (urocanate-forming) (EC 4.3.1.3), encoded by PK28_RS08620. KEGG R01168.
- H+ + 4-Imidazolone-5-propanoate <=> H2O + Urocanate in the cytosol. 4,5-Dihydro-4-oxo-5-imidazolepropanoate hydro-lyase (EC 4.2.1.49), encoded by PK28_RS12430. KEGG R02914.
- H2O + H+ + 4-Imidazolone-5-propanoate => N-Formimino-L-glutamate in the cytosol. 4-imidazolone-5-propanoate amidohydrolase (EC 3.5.2.7), encoded by PK28_RS12295. KEGG R02288.
- H2O + NAD + Imidazole acetaldehyde => NADH + 2 H+ + 4-Imidazoleacetate in the cytosol. Imidazole acetaldehyde:NAD+ oxidoreductase (EC 1.2.1.3), encoded by PK28_RS05235 and PK28_RS00190. KEGG R04065.

Genes: PK28_RS10125, PK28_RS08620, PK28_RS10115, PK28_RS10135, PK28_RS10120, PK28_RS10155, PK28_RS10145, PK28_RS12295, PK28_RS10140, PK28_RS10150, PK28_RS05235, PK28_RS00190, PK28_RS12445, PK28_RS12430

Subsystem: Histidine metabolism